Pathway: Base excision repair - Rothia terrae
KEGG pathway rter03410
Organism: Rothia terrae (Prokaryotes > Bacteria > Actinomycetota > Rothia)
Projected from a reference pathway through KEGG orthologs, so not all of it need apply to this organism.
Class: Genetic Information Processing > Replication and repair

[Genes]
nth (IDM49_02485): endonuclease III [K10773; EC 3.2.2.-, 4.2.99.18]
IDM49_02040: uracil-DNA glycosylase [K03648; EC 3.2.2.27]
IDM49_01585: A/G-specific adenine glycosylase [K03575; EC 3.2.2.31]
mutM (IDM49_05035): bifunctional DNA-formamidopyrimidine glycosylase/DNA-(apurinic or apyrimidinic site) lyase [K10563; EC 3.2.2.23, 4.2.99.18]
IDM49_09930: Fpg/Nei family DNA glycosylase [K05522; EC 3.2.2.-, 4.2.99.18]
IDM49_05350: Fpg/Nei family DNA glycosylase [K05522; EC 3.2.2.-, 4.2.99.18]
IDM49_05310: DNA-3-methyladenine glycosylase I [K01246; EC 3.2.2.20]
IDM49_07735: DNA-3-methyladenine glycosylase I [K01246; EC 3.2.2.20]
IDM49_07205: mismatch-specific DNA-glycosylase [K03649; EC 3.2.2.28]
xth (IDM49_00970): exodeoxyribonuclease III [K01142; EC 3.1.11.2]
xth (IDM49_05090): exodeoxyribonuclease III [K01142; EC 3.1.11.2]
ligA (IDM49_08630): NAD-dependent DNA ligase LigA [K01972; EC 6.5.1.2]
